Chorismate biosynthesis in Streptomyces alkaliterrae

Class: Metabolic intermediate biosynthesis. Proteins placed by automatic annotation (unreviewed entries).

Sub-pathway: chorismate from D-erythrose 4-phosphate and phosphoenolpyruvate
Step 1 of 7: 3-deoxy-7-phosphoheptulonate synthase (EC 2.5.1.54). Genes: FNX44_001265 (A0A5P0YKU8), FNX44_007590 (A0A5P0YN59)
  D-erythrose 4-phosphate + phosphoenolpyruvate + H2O = 7-phospho-2-dehydro-3-deoxy-D-arabino-heptonate + phosphate [RHEA:14717]
Step 2 of 7: 3-dehydroquinate synthase (EC 4.2.3.4). Genes: aroB (FNX44_022895, A0A5P0YWK5)
  7-phospho-2-dehydro-3-deoxy-D-arabino-heptonate = 3-dehydroquinate + phosphate [RHEA:21968]
Step 3 of 7: 3-dehydroquinate dehydratase (EC 4.2.1.10). Genes: aroQ (FNX44_022900, A0A5P0YWK8)
  3-dehydroquinate = 3-dehydroshikimate + H2O [RHEA:21096]
Step 5 of 7: shikimate kinase (EC 2.7.1.71). Genes: aroK (FNX44_022890, A0A5P0YWK7)
  shikimate + ATP = 3-phosphoshikimate + ADP + H(+) [RHEA:13121]
Step 6 of 7: 3-phosphoshikimate 1-carboxyvinyltransferase (EC 2.5.1.19). Genes: aroA (FNX44_001555, A0A5P0YJV3)
  3-phosphoshikimate + phosphoenolpyruvate = 5-O-(1-carboxyvinyl)-3-phosphoshikimate + phosphate [RHEA:21256]
Step 7 of 7: chorismate synthase (EC 4.2.3.5). Genes: aroC (FNX44_022885, A0A5P0YWJ9)
  5-O-(1-carboxyvinyl)-3-phosphoshikimate = chorismate + phosphate [RHEA:21020]
